Citrate cycle (TCA cycle) - Gulosibacter molinativorax
KEGG pathway gmn00020
Organism: Gulosibacter molinativorax (Prokaryotes > Bacteria > Actinomycetota > Gulosibacter)
Genes are placed on KEGG's reference pathway by orthology. The organism may not use every step.
Class: Metabolism > Carbohydrate metabolism

The citrate cycle (TCA cycle, Krebs cycle) is an important aerobic pathway for the final steps of the oxidation of carbohydrates and fatty acids. The cycle starts with acetyl-CoA, the activated form of acetate, derived from glycolysis and pyruvate oxidation for carbohydrates and from beta oxidation of fatty acids. The two-carbon acetyl group in acetyl-CoA is transferred to the four-carbon compound of oxaloacetate to form the six-carbon compound of citrate. In a series of reactions two carbons in citrate are oxidized to CO2 and the reaction pathway supplies NADH for use in the oxidative phosphorylation and other metabolic processes. The pathway also supplies important precursor metabolites including 2-oxoglutarate. At the end of the cycle the remaining four-carbon part is transformed back to oxaloacetate. According to the genome sequence data, many organisms seem to lack genes for the full cycle, but contain genes for specific segments.

Citrate cycle (TCA cycle, Krebs cycle) (module M00009, complete in this genome)
1) Acetyl-CoA + Oxaloacetate <=> Citrate. Citrate + CoA <=> Acetyl-CoA + H2O + Oxaloacetate (R00351, EC 2.3.3.1, 2.3.3.5). Catalysed by citrate synthase: gltA (GMOLON4_1326); 2-methylcitrate synthase: prpC (GMOLON4_3249).
2) Citrate <=> Isocitrate. Citrate <=> cis-Aconitate + H2O (R01325, EC 4.2.1.3). Catalysed by aconitate hydratase A / 2-methylisocitrate dehydratase: acnA (GMOLON4_648). Then: Isocitrate <=> cis-Aconitate + H2O (R01900, EC 4.2.1.3). Catalysed by aconitate hydratase A / 2-methylisocitrate dehydratase: acnA. Alternatively: Citrate <=> Isocitrate (R01324, EC 4.2.1.3). Catalysed by aconitate hydratase A / 2-methylisocitrate dehydratase: acnA.
3) Isocitrate => 2-Oxoglutarate. Isocitrate + NADP+ <=> Oxalosuccinate + NADPH + H+ (R01899, EC 1.1.1.42). Catalysed by isocitrate dehydrogenase: icd (GMOLON4_3118). Then: Oxalosuccinate <=> 2-Oxoglutarate + CO2 (R00268, EC 1.1.1.42). Catalysed by isocitrate dehydrogenase: icd. Alternatively: Isocitrate + NADP+ <=> 2-Oxoglutarate + CO2 + NADPH + H+ (R00267, EC 1.1.1.42). Catalysed by isocitrate dehydrogenase: icd.
4) 2-Oxoglutarate + Enzyme N6-(lipoyl)lysine => [Dihydrolipoyllysine-residue succinyltransferase] S-succinyldihydrolipoyllysine. 2-Oxoglutarate + Thiamin diphosphate <=> 3-Carboxy-1-hydroxypropyl-ThPP + CO2 (R00621, EC 1.2.4.2). Catalysed by multifunctional 2-oxoglutarate metabolism enzyme: kgd (GMOLON4_1176), kgd (GMOLON4_444). Then: 3-Carboxy-1-hydroxypropyl-ThPP + Enzyme N6-(lipoyl)lysine <=> [Dihydrolipoyllysine-residue succinyltransferase] S-succinyldihydrolipoyllysine + Thiamin diphosphate (R03316, EC 1.2.4.2). Catalysed by multifunctional 2-oxoglutarate metabolism enzyme: kgd. Alternatively: 2-Oxoglutarate + Enzyme N6-(lipoyl)lysine <=> [Dihydrolipoyllysine-residue succinyltransferase] S-succinyldihydrolipoyllysine + CO2 (R01700, EC 1.2.4.2). Catalysed by multifunctional 2-oxoglutarate metabolism enzyme: kgd.
5) [Dihydrolipoyllysine-residue succinyltransferase] S-succinyldihydrolipoyllysine <=> Succinyl-CoA + Enzyme N6-(dihydrolipoyl)lysine. Succinyl-CoA + Enzyme N6-(dihydrolipoyl)lysine <=> CoA + [Dihydrolipoyllysine-residue succinyltransferase] S-succinyldihydrolipoyllysine (R02570, EC 2.3.1.61). Catalysed by multifunctional 2-oxoglutarate metabolism enzyme: kgd.
6) Enzyme N6-(dihydrolipoyl)lysine <=> Enzyme N6-(lipoyl)lysine. Enzyme N6-(dihydrolipoyl)lysine + NAD+ <=> Enzyme N6-(lipoyl)lysine + NADH + H+ (R07618, EC 1.8.1.4). Catalysed by dihydrolipoyl dehydrogenase: lpdB (GMOLON4_864).
7) Succinyl-CoA <=> Succinate. ATP + Succinate + CoA <=> ADP + Orthophosphate + Succinyl-CoA (R00405, EC 6.2.1.5). Catalysed by succinyl-CoA synthetase alpha subunit: sucD (GMOLON4_3137); succinyl-CoA synthetase beta subunit: sucC (GMOLON4_3136).
8) Succinate <=> Fumarate. Quinone + Succinate <=> Hydroquinone + Fumarate (R02164, EC 1.3.5.1). Catalysed by succinate dehydrogenase flavoprotein subunit: sdhA (GMOLON4_2908); succinate dehydrogenase iron-sulfur subunit: sdhB (GMOLON4_2907); succinate dehydrogenase cytochrome b subunit: sdhC (GMOLON4_2910); succinate dehydrogenase membrane anchor subunit: sdhD (GMOLON4_2909).
9) Fumarate <=> (S)-Malate. (S)-Malate <=> Fumarate + H2O (R01082, EC 4.2.1.2). Catalysed by fumarate hydratase, class II: aspA (GMOLON4_1433).
10) (S)-Malate => Oxaloacetate. (S)-Malate + Quinone <=> Oxaloacetate + Hydroquinone (R00361, EC 1.1.5.4). Catalysed by malate dehydrogenase (quinone): mqo (GMOLON4_2844).

Pyruvate oxidation, pyruvate => acetyl-CoA (module M00307, complete in this genome)
1) Pyruvate + Thiamin diphosphate => 2-(alpha-Hydroxyethyl)thiamine diphosphate. Pyruvate + Thiamin diphosphate <=> 2-(alpha-Hydroxyethyl)thiamine diphosphate + CO2 (R00014, EC 1.2.4.1). Catalysed by pyruvate dehydrogenase E1 component: aceE (GMOLON4_1025).
2) 2-(alpha-Hydroxyethyl)thiamine diphosphate + Enzyme N6-(lipoyl)lysine <=> [Dihydrolipoyllysine-residue acetyltransferase] S-acetyldihydrolipoyllysine + Thiamin diphosphate (R03270, EC 1.2.4.1). Catalysed by pyruvate dehydrogenase E1 component: aceE.
3) [Dihydrolipoyllysine-residue acetyltransferase] S-acetyldihydrolipoyllysine <=> Acetyl-CoA + Enzyme N6-(dihydrolipoyl)lysine. Acetyl-CoA + Enzyme N6-(dihydrolipoyl)lysine <=> CoA + [Dihydrolipoyllysine-residue acetyltransferase] S-acetyldihydrolipoyllysine (R02569, EC 2.3.1.12). Catalysed by pyruvate dehydrogenase E2 component (dihydrolipoyllysine-residue acetyltransferase): aceF (GMOLON4_865).
- Alternative to steps 1-3: Pyruvate => Acetyl-CoA. Pyruvate + CoA + NAD+ <=> Acetyl-CoA + CO2 + NADH + H+ (R00209, EC 1.2.1.104). Catalysed by pyruvate dehydrogenase E1 component: aceE; dihydrolipoyl dehydrogenase: lpdB; pyruvate dehydrogenase E2 component (dihydrolipoyllysine-residue acetyltransferase): aceF.
4) Enzyme N6-(dihydrolipoyl)lysine <=> Enzyme N6-(lipoyl)lysine. Reaction R07618 (lpdB), as in step 6 of module M00009.

Further reactions
- Oxaloacetate => Phosphoenolpyruvate. GTP + Oxaloacetate <=> GDP + Phosphoenolpyruvate + CO2 (R00431, EC 4.1.1.32). Catalysed by phosphoenolpyruvate carboxykinase (GTP): pckG (GMOLON4_229), pckG (GMOLON4_946).
- Oxaloacetate => Phosphoenolpyruvate. ITP + Oxaloacetate <=> IDP + Phosphoenolpyruvate + CO2 (R00726, EC 4.1.1.32). Catalysed by phosphoenolpyruvate carboxykinase (GTP): pckG.
- Pyruvate => Oxaloacetate. ATP + Pyruvate + HCO3- <=> ADP + Orthophosphate + Oxaloacetate (R00344, EC 6.4.1.1). Catalysed by pyruvate carboxylase: pycA (GMOLON4_572).

Modules complete in this genome
- Citrate cycle, first carbon oxidation, oxaloacetate => 2-oxoglutarate (M00010)
- Citrate cycle, second carbon oxidation, 2-oxoglutarate => oxaloacetate (M00011)
- Gluconeogenesis, oxaloacetate => fructose-6P (M00003)
- Citrate cycle (TCA cycle, Krebs cycle) (M00009)
- Pyruvate oxidation, pyruvate => acetyl-CoA (M00307)
- Methylcitrate cycle (M00982)
